# Protein biosynthesis > ribosome biogenesis > large ribosomal subunit (LSU) > LSU processome > 60S ribosomal subunit cytoplasmic maturation > elongation-factor-like regulatory GTPase (Efl1)

Organism: Malus domestica
Source: MapMan bin assignment (PLAZA 5.0)

Genes assigned to this bin (1):
- MD10G1213300

Identifier: 17.1.2.2.3.4
Parent bin: Protein biosynthesis > ribosome biogenesis > large ribosomal subunit (LSU) > LSU processome > 60S ribosomal subunit cytoplasmic maturation
